One subsystem of KBase model GCF_001412575.1, a genome-scale metabolic model of Limnohabitans sp. 103DPR2: 14 reactions and 30 genes.
The model file names no subsystems; reactions are grouped by the subsystem or pathway that their identifiers have in BiGG, VMH, KEGG or MetaCyc, so a group may be only a fragment of its pathway.

1. Propanoyl-CoA:carbon-dioxide ligase (ADP-forming), EC 6.4.1.3
   ATP + Propionyl-CoA + H2CO3 → ADP + Phosphate + H+ + D-methylmalonyl-CoA  (cytosol)
   Genes: L103DPR2_RS07890 or L103DPR2_RS07885

2. Methylmalonyl-CoA epimerase, EC 5.1.99.1
   L-methylmalonyl-CoA ⇌ D-methylmalonyl-CoA  (cytosol)
   Genes: L103DPR2_RS07895

3. (2S,3S)-3-hydroxy-2-methylbutanoyl-CoA:NAD+ oxidoreductase, EC 1.1.1.178, 1.1.1.35
   NAD + 2-methyl-3-hydroxy-butyryl-CoA ⇌ NADH + H+ + 2-Methylacetoacetyl-CoA  (cytosol)
   Genes: L103DPR2_RS09340 and L103DPR2_RS07345 and L103DPR2_RS10720 and L103DPR2_RS08955

4. acetyl-CoA:propanoyl-CoA 2-C-acetyltransferase, EC 2.3.1.16, 2.3.1.9
   Acetyl-CoA + Propionyl-CoA ⇌ CoA + 2-Methylacetoacetyl-CoA  (cytosol)
   Genes: L103DPR2_RS11430 and L103DPR2_RS00155 and L103DPR2_RS08950 and L103DPR2_RS07845

5. (S)-3-Hydroxy-3-methylglutaryl-CoA hydro-lyase (trans-3-methylglutaconyl-CoA-forming), EC 4.2.1.18
   HMG-CoA ⇌ H2O + 3-Methylglutaconyl-CoA  (cytosol)
   Genes: L103DPR2_RS00115

6. 3-Methylcrotonoyl-CoA:carbon-dioxide ligase (ADP-forming), EC 6.4.1.4
   ATP + H2CO3 + Dimethylacryloyl-CoA ⇌ ADP + Phosphate + H+ + 3-Methylglutaconyl-CoA  (cytosol)
   Genes: L103DPR2_RS00110 or L103DPR2_RS00125

7. L-Isoleucine:2-oxoglutarate aminotransferase, EC 2.6.1.42
   2-Oxoglutarate + L-Isoleucine ⇌ L-Glutamate + 3MOP  (cytosol)
   Genes: L103DPR2_RS02105

8. L-Valine:2-oxoglutarate aminotransferase, EC 2.6.1.42, 2.6.1.6
   2-Oxoglutarate + L-Valine ⇌ L-Glutamate + 3-Methyl-2-oxobutanoate  (cytosol)
   Genes: L103DPR2_RS02105

9. L-Leucine:2-oxoglutarate aminotransferase, EC 2.6.1.42, 2.6.1.6, 2.6.1.67
   2-Oxoglutarate + L-Leucine ⇌ L-Glutamate + 4MOP  (cytosol)
   Genes: L103DPR2_RS02105

10. (S)-3-Hydroxyisobutyryl-CoA hydro-lyase, EC 4.2.1.17
   H2O + Methacrylyl-CoA ⇌ (S)-3-Hydroxyisobutyryl-CoA  (cytosol)
   Genes: L103DPR2_RS02895 and L103DPR2_RS02265 and L103DPR2_RS12870 and L103DPR2_RS08955 and L103DPR2_RS08785 and L103DPR2_RS03210 and L103DPR2_RS09345 and L103DPR2_RS12875 and L103DPR2_RS12220 and L103DPR2_RS00540 and L103DPR2_RS04300 and L103DPR2_RS07360

11. (2S,3S)-3-Hydroxy-2-methylbutanoyl-CoA hydro-liase, EC 4.2.1.17
   2-methyl-3-hydroxy-butyryl-CoA ⇌ H2O + Tiglyl-CoA  (cytosol)
   Genes: L103DPR2_RS02895 and L103DPR2_RS02265 and L103DPR2_RS12870 and L103DPR2_RS08955 and L103DPR2_RS08785 and L103DPR2_RS03210 and L103DPR2_RS09345 and L103DPR2_RS12875 and L103DPR2_RS12220 and L103DPR2_RS00540 and L103DPR2_RS04300 and L103DPR2_RS07360

12. 3-Methylbutanoyl-CoA:(acceptor) 2,3-oxidoreductase, EC 1.3.8.4, 1.3.99.10, 1.3.99.3
   FADH2 + Dimethylacryloyl-CoA → FAD + H+ + Isovaleryl-CoA  (cytosol)
   Genes: L103DPR2_RS00165

13. L-Alanine:3-oxopropanoate aminotransferase, EC 2.6.1.18
   L-Alanine + 3-Oxo-2-methylpropanoate ⇌ Pyruvate + L-3-Amino-isobutyrate  (cytosol)
   Genes: L103DPR2_RS02225

14. (R)-Methylmalonyl-CoA CoA-carbonylmutase, EC 5.4.99.2
   L-methylmalonyl-CoA ⇌ Succinyl-CoA  (cytosol)
   Genes: L103DPR2_RS07875 and L103DPR2_RS03065

Genes: L103DPR2_RS07890, L103DPR2_RS07885, L103DPR2_RS09340, L103DPR2_RS07345, L103DPR2_RS10720, L103DPR2_RS08955, L103DPR2_RS00115, L103DPR2_RS02105, L103DPR2_RS02895, L103DPR2_RS02265, L103DPR2_RS12870, L103DPR2_RS08785, L103DPR2_RS03210, L103DPR2_RS09345, L103DPR2_RS12875, L103DPR2_RS12220, L103DPR2_RS00540, L103DPR2_RS04300, L103DPR2_RS07360, L103DPR2_RS07895, L103DPR2_RS00165, L103DPR2_RS02225, L103DPR2_RS07875, L103DPR2_RS03065, L103DPR2_RS00110, L103DPR2_RS00125, L103DPR2_RS11430, L103DPR2_RS00155, L103DPR2_RS08950, L103DPR2_RS07845

Subsystem: Valine, leucine and isoleucine degradation